Organism: Maribacter spongiicola. Proteins placed by automatic annotation (unreviewed entries).

Member: aldose 1-epimerase (EC 5.1.3.3). Genes: CLV90_1397 (A0A4R7K9D2), CLV90_1333 (A0A4R7K9X9)
  alpha-D-glucose = beta-D-glucose [RHEA:10264]

Pathway: hexose metabolism (carbohydrate metabolism) in Maribacter spongiicola.
